Pentose phosphate pathway in Croceibacter atlanticus HTCC2559

Class: Carbohydrate degradation. Proteins placed by automatic annotation (unreviewed entries).

Sub-pathway: D-glyceraldehyde 3-phosphate and beta-D-fructose 6-phosphate from D-ribose 5-phosphate and D-xylulose 5-phosphate (non-oxidative stage)
Step 2 of 3: transaldolase (EC 2.2.1.2). Genes: tal (CA2559_10763, A3U9M5)
  D-sedoheptulose 7-phosphate + D-glyceraldehyde 3-phosphate = D-erythrose 4-phosphate + beta-D-fructose 6-phosphate [RHEA:17053]
